Riboflavin biosynthesis in Persicirhabdus sediminis

Class: Cofactor biosynthesis. Proteins placed by automatic annotation (unreviewed entries).

Sub-pathway: 2-hydroxy-3-oxobutyl phosphate from D-ribulose 5-phosphate
Step 1 of 1: 3,4-dihydroxy-2-butanone-4-phosphate synthase (EC 4.1.99.12); GTP cyclohydrolase II (EC 3.5.4.25). Genes: ribBA (JIN82_02875, A0A8J7SGG1)
  D-ribulose 5-phosphate = (2S)-2-hydroxy-3-oxobutyl phosphate + formate + H(+) [RHEA:18457]
  GTP + 4 H2O = 2,5-diamino-6-hydroxy-4-(5-phosphoribosylamino)-pyrimidine + formate + 2 phosphate + 3 H(+) [RHEA:23704]

Sub-pathway: 5-amino-6-(D-ribitylamino)uracil from GTP
Step 2 of 4: diaminohydroxyphosphoribosylaminopyrimidine deaminase (EC 3.5.4.26); 5-amino-6-(5-phosphoribosylamino)uracil reductase (EC 1.1.1.193). Genes: ribD (JIN82_13580, A0A8J7MG38)
  2,5-diamino-6-hydroxy-4-(5-phosphoribosylamino)-pyrimidine + H2O + H(+) = 5-amino-6-(5-phospho-D-ribosylamino)uracil + NH4(+) [RHEA:21868]
  5-amino-6-(5-phospho-D-ribitylamino)uracil + NADP(+) = 5-amino-6-(5-phospho-D-ribosylamino)uracil + NADPH + H(+) [RHEA:17845]

Sub-pathway: riboflavin from 2-hydroxy-3-oxobutyl phosphate and 5-amino-6-(D-ribitylamino)uracil
Step 1 of 2: 6,7-dimethyl-8-ribityllumazine synthase (EC 2.5.1.78). Genes: ribH (JIN82_04270, A0A8J7MEI4), ribH (JIN82_14185, A0A8J7MGE5)
  (2S)-2-hydroxy-3-oxobutyl phosphate + 5-amino-6-(D-ribitylamino)uracil = 6,7-dimethyl-8-(1-D-ribityl)lumazine + phosphate + 2 H2O + H(+) [RHEA:26152]
